A KEGG organism pathway
Organism: Pan troglodytes (chimpanzee) (Eukaryotes > Animals > Mammals > Primates)
Derived from the reference map by orthology, which does not show that the pathway is active here.

## Interactions and regulation (reference wiring, genes placed by orthology)
Key: -> activation, -| inhibition, => induced expression, =| repressed expression, --- binding, -+- dissociation, ..> indirect effect, -/- lost interaction, ... state change.
INS -> INSR
INSR -> IRS1/IRS2/IRS4
IRS1/IRS2/IRS4 -> PIK3CD group (PIK3CD, PIK3CA, PIK3CB, PIK3R2, PIK3R3, PIK3R1)
PIK3CD group -> Phosphatidylinositol-3,4,5-trisphosphate
Phosphatidylinositol-3,4,5-trisphosphate -> AKT3/AKT2/AKT1
AKT3/AKT2/AKT1 -> ADCY1 group (ADCY1, ADCY2, ADCY3, ADCY4, ADCY5, ADCY6, ADCY7, ADCY8, ADCY9)
AKT3/AKT2/AKT1 -| FOXO1/FOXO3 (phosphorylation)
AKT3/AKT2/AKT1 -> MTOR/RPTOR/AKT1S1 (phosphorylation)
AKT3/AKT2/AKT1 -> PRKAA1 group (PRKAA1, PRKAA2, PRKAB1, PRKAB2, PRKAG1, PRKAG2, PRKAG3) (indirect effect)
ADCY1 group -> 3',5'-Cyclic AMP
3',5'-Cyclic AMP -> PRKACA group (PRKACA, PRKY, PRKACB, PRKACG, PRKX)
PRKACA group -| FOXO1/FOXO3 (phosphorylation)
FOXO1/FOXO3 => SOD2; CAT; ATG5
PRKAA1 group -| MTOR/RPTOR/AKT1S1
MTOR/RPTOR/AKT1S1 -> RPS6KB1/RPS6KB2 (phosphorylation)
IGF1 -> IGF1R
IGF1R -> HRAS/KRAS/NRAS
HRAS/KRAS/NRAS -> PIK3CD group
INS/IGF1 -> IGF1R
IGF1R -> IRS1; PIK3CD group
IRS1 -> PIK3CD group
AKT3/AKT2/AKT1 -| FOXO3 (phosphorylation)
AKT3/AKT2/AKT1 -> MTOR/RPTOR (phosphorylation)
FOXO3 => SOD2/SOD1; HSPA6 group (HSPA6, HSPA2, HSPA8, HSPA1L, HSPA1B, CRYAB, 107973291 [HSPA1_6_8], 472599 [HSPA1_6_8], 748740 [HSPA1_6_8])
MTOR/RPTOR -> RPS6KB1/RPS6KB2 (phosphorylation)
MTOR/RPTOR -| EIF4EBP2
EIF4EBP2 => SOD2/SOD1; HSPA6 group
SIRT1 -> FOXO1/FOXO3
PRKAA1 group -| MTOR/RPTOR
HDAC1/HDAC2/748850 [HDAC1_2] -| SIRT1 (indirect effect)
INSR -> IRS1; PIK3CD/PIK3CA/PIK3CB
IRS1 -> PIK3CD/PIK3CA/PIK3CB
PIK3CD/PIK3CA/PIK3CB -> Phosphatidylinositol-3,4,5-trisphosphate
RPS6KB1/RPS6KB2 -| FOXA2
FOXA2 => SOD2; CAT
FOXO3 => SOD2; CAT
SIRT1 -> FOXO3

## Genes
PIK3CD (457922): phosphatidylinositol 4,5-bisphosphate 3-kinase catalytic subunit delta isoform isoform X1 [K00922; EC 2.7.1.153]
PIK3CA (460858): phosphatidylinositol 4,5-bisphosphate 3-kinase catalytic subunit alpha isoform [K00922; EC 2.7.1.153]
PIK3CB (471079): phosphatidylinositol 4,5-bisphosphate 3-kinase catalytic subunit beta isoform isoform X1 [K00922; EC 2.7.1.153]
PIK3R2 (455855): phosphatidylinositol 3-kinase regulatory subunit beta [K02649]
PIK3R3 (456565): phosphatidylinositol 3-kinase regulatory subunit gamma isoform X2 [K02649]
PIK3R1 (461836): phosphatidylinositol 3-kinase regulatory subunit alpha isoform X2 [K02649]
HRAS (466302): GTPase HRas isoform X1 [K02833]
107973291: heat shock 70 kDa protein 1-like [K03283]
HSPA6 (112205859): heat shock 70 kDa protein 6 [K03283]
HSPA2 (450139): heat shock-related 70 kDa protein 2 [K03283]
HSPA8 (451629): heat shock cognate 71 kDa protein [K03283]
HSPA1L (471967): heat shock 70 kDa protein 1-like isoform X1 [K03283]
472599: LOW QUALITY PROTEIN: heat shock cognate 71 kDa protein-like [K03283]
HSPA1B (745166): heat shock 70 kDa protein 1 [K03283]
748740: LOW QUALITY PROTEIN: heat shock 70 kDa protein 6 [K03283]
CLPB (748346): mitochondrial disaggregase isoform X1 [K03695]
CAT (451116): catalase [K03781; EC 1.11.1.6]
PRKACA (107966260): cAMP-dependent protein kinase catalytic subunit alpha isoform X1 [K04345; EC 2.7.11.11]
PRKY (449495): protein kinase, X-linked [K04345; EC 2.7.11.11]
PRKACA (455776): protein kinase, cAMP-dependent, catalytic, alpha [K04345; EC 2.7.11.11]
PRKACB (469367): cAMP-dependent protein kinase catalytic subunit beta isoform X11 [K04345; EC 2.7.11.11]
PRKACG (472944): cAMP-dependent protein kinase catalytic subunit gamma [K04345; EC 2.7.11.11]
PRKX (751063): cAMP-dependent protein kinase catalytic subunit PRKX-like; K04345 protein kinase A [K04345; EC 2.7.11.11]
AKT3 (100609583): RAC-gamma serine/threonine-protein kinase [K04456; EC 2.7.11.1]
AKT2 (456035): RAC-beta serine/threonine-protein kinase isoform X4 [K04456; EC 2.7.11.1]
AKT1 (740898): RAC-alpha serine/threonine-protein kinase isoform X1 [K04456; EC 2.7.11.1]
INS (449570): insulin preproprotein [K04526]
INSR (455649): insulin receptor isoform X1 [K04527; EC 2.7.10.1]
SOD2 (449634): superoxide dismutase [Mn], mitochondrial [K04564; EC 1.15.1.1]
SOD1 (449637): superoxide dismutase [Cu-Zn] [K04565; EC 1.15.1.1]
RPS6KB1 (468426): ribosomal protein S6 kinase beta-1 isoform X1 [K04688; EC 2.7.11.1]
RPS6KB2 (746903): ribosomal protein S6 kinase beta-2 [K04688; EC 2.7.11.1]
IGF1R (453676): insulin-like growth factor 1 receptor isoform X1 [K05087; EC 2.7.10.1]
IGF1 (741055): insulin-like growth factor I isoform X6 [K05459]
HDAC1 (107966150): histone deacetylase 1 isoform X3 [K06067; EC 3.5.1.98]
HDAC2 (462950): histone deacetylase 2 isoform X2 [K06067; EC 3.5.1.98]
748850: histone deacetylase 1 isoform X1 [K06067; EC 3.5.1.98]
IRS2 (452657): insulin receptor substrate 2 [K07187]
PRKAA1 (471564): 5'-AMP-activated protein kinase catalytic subunit alpha-1 isoform X1 [K07198; EC 2.7.11.31]
PRKAA2 (741802): 5'-AMP-activated protein kinase catalytic subunit alpha-2 isoform X1 [K07198; EC 2.7.11.31]
PRKAB1 (452297): 5'-AMP-activated protein kinase subunit beta-1 [K07199]
PRKAB2 (457245): 5'-AMP-activated protein kinase subunit beta-2 [K07199]
PRKAG1 (451872): 5'-AMP-activated protein kinase subunit gamma-1 isoform X3 [K07200]
PRKAG2 (463879): 5'-AMP-activated protein kinase subunit gamma-2 isoform X7 [K07200]
PRKAG3 (470648): 5'-AMP-activated protein kinase subunit gamma-3 isoform X1 [K07200]
FOXO1 (467352): forkhead box protein O1 [K07201]
MTOR (457945): serine/threonine-protein kinase mTOR isoform X1 [K07203; EC 2.7.11.1]
RPTOR (454949): regulatory-associated protein of mTOR isoform X1 [K07204]
KRAS (473387): GTPase KRas isoform X1 [K07827]
NRAS (742713): GTPase NRas [K07828]
FOXA2 (741408): hepatocyte nuclear factor 3-beta isoform X1 [K08035]
ADCY1 (463392): adenylate cyclase type 1 [K08041; EC 4.6.1.1]
ADCY2 (100608010): adenylate cyclase type 2 isoform X1 [K08042; EC 4.6.1.1]
ADCY3 (459070): adenylate cyclase type 3 isoform X1 [K08043; EC 4.6.1.1]
ADCY4 (452819): adenylate cyclase type 4 isoform X1 [K08044; EC 4.6.1.1]
ADCY5 (470905): adenylate cyclase type 5 isoform X1 [K08045; EC 4.6.1.1]
ADCY6 (451866): adenylate cyclase type 6 [K08046; EC 4.6.1.1]
ADCY7 (473278): adenylate cyclase type 7 isoform X1 [K08047; EC 4.6.1.1]
ADCY8 (464400): adenylate cyclase type 8 isoform X1 [K08048; EC 4.6.1.1]
ADCY9 (453869): adenylate cyclase type 9 isoform X1 [K08049; EC 4.6.1.1]
ATG5 (462905): autophagy protein 5 isoform X1 [K08339]
FOXO3 (462921): forkhead box protein O3 [K09408]
CRYAB (451543): alpha-crystallin B chain [K09542]
SIRT1 (107966703): NAD-dependent protein deacetylase sirtuin-1 isoform X1 [K11411; EC 2.3.1.286]
IRS1 (459985): insulin receptor substrate 1 [K16172]
AKT1S1 (456218): proline-rich AKT1 substrate 1 [K16184]
IRS4 (473846): insulin receptor substrate 4 isoform X1 [K17446]
EIF4EBP2 (100610028): eukaryotic translation initiation factor 4E-binding protein 2 [K18644]

The pathway described above: Longevity regulating pathway - multiple species - Pan troglodytes (chimpanzee)
KEGG pathway ptr04213
Class: Organismal Systems > Aging

Aging is a complex process of accumulation of molecular, cellular, and organ damage, leading to loss of function and increased vulnerability to disease and death. Despite the complexity of aging, recent work has shown that dietary restriction (DR) and genetic down-regulation of nutrient-sensing pathways, namely IIS (insulin/insulin-like growth factor signalling) and TOR (target-of- rapamycin) can substantially increase healthy life span of laboratory model organisms. These nutrient signaling pathways are conserved in various organisms. In worms, flies, and mammals, DR reduces signalling through IIS/TOR pathways, deactivating the PI3K/Akt/TOR intracellular signalling cascade and consequently activating the antiaging FOXO family transcription factor(s). In yeast, the effects of DR on life- span extension are associated with reduced activities of the TOR/Sch9 and Ras/PKA pathways and require the serine-threonine kinase Rim15 and transcription factors Gis1 and Msn2/4. These transcription factors (FOXO, DAF-16, Gis1, and Msn2/4) transactivate genes involved in resistance to oxidative stress, energy metabolism, DNA damage repair, glucose metabolism, autophagy and protection of proteins by chaperones.
